Organism: Fonsecaea multimorphosa CBS 102226. Proteins placed by automatic annotation (unreviewed entries).

Sub-pathway: D-xylulose 5-phosphate from L-arabinose (fungal route)
Step 4 of 5: D-xylulose reductase (EC 1.1.1.9). Genes: Z520_11973 (A0A0D2GSA6), Z520_06177 (A0A0D2JWZ4), Z520_02553 (A0A0D2KG71), Z520_00366 (A0A0D2KJL1)
  xylitol + NAD(+) = D-xylulose + NADH + H(+) [RHEA:20433]

Pathway: L-arabinose degradation via L-arabinitol (carbohydrate degradation) in Fonsecaea multimorphosa CBS 102226.
